One subsystem of 16bestgem Saccharina japonica, a genome-scale metabolic model of Saccharina japonica: 4 reactions and 8 genes.

reaction | equation | compartment | EC | gene rule | PMID
5-Methylthio-5-deoxy-D-ribose-1-phosphate ketol-isomerase | S-methyl-5-thio-α-D-ribose 1-phosphate <-> S-methyl-5-thio-D-ribulose 1-phosphate | cytosol | - | (SJ01231) or (SJ01931) | -
methylthioribulose 1-phosphate dehydratase | S-methyl-5-thio-D-ribulose 1-phosphate -> 5-(methylsulfanyl)-2,3-dioxopentyl 1-phosphate + H2O | cytosol | - | SJ17981 | -
acireductone dioxygenase [iron(II)-requiring] | 1,2-dihydroxy-5-(methylsulfanyl)pent-1-en-3-one + dioxygen -> H+ + 4-(methylsulfanyl)-2-oxobutanoate + formate | cytosol | - | (SJ17981) or (SJ14155 and SJ00363) | -
2-Oxoglutaramate amidohydrolase | 2-oxoglutaramate + H2O -> 2-oxoglutarate + ammonium | cytosol | - | (SJ01180) or (SJ11565) or (SJ02846) | -

Subsystem: S-methyl-5-thio-alpha-D-ribose 1-phosphate degradation I